FMN biosynthesis in Gynuella sunshinyii YC6258

Class: Cofactor biosynthesis. Proteins placed by automatic annotation (unreviewed entries).

Sub-pathway: FMN from riboflavin (ATP route)
Step 1 of 1: riboflavin kinase (EC 2.7.1.26); FAD synthase (EC 2.7.7.2). Genes: YC6258_05401 (A0A0C5VTB4)
  riboflavin + ATP = FMN + ADP + H(+) [RHEA:14357]
  FMN + ATP + H(+) = FAD + diphosphate [RHEA:17237]
